Coenzyme metabolism > biotin biosynthesis > biotin synthase
Hordeum vulgare, MapMan bin assignment (PLAZA 5.0)

Identifier: 7.6.3
Parent bin: Coenzyme metabolism > biotin biosynthesis

Genes assigned to this bin (1):
- Horvu_MOREX_7H01G338400
